Terpenoid backbone biosynthesis - Emydura macquarii macquarii (eastern short-necked turtle)
KEGG pathway emq00900
Organism: Emydura macquarii macquarii (eastern short-necked turtle) (Eukaryotes > Animals > Reptiles > Testudines)
The steps and any description are KEGG's general ones. This genome's genes are matched to them by orthology.
Only part of this genome's gene assignments is listed here.
Class: Metabolism > Metabolism of terpenoids and polyketides

[C10-C20 isoprenoid biosynthesis, non-plant eukaryotes (module M00367, complete in this genome)]
1) Dimethylallyl diphosphate + Isopentenyl diphosphate => Geranyl diphosphate. Dimethylallyl diphosphate + Isopentenyl diphosphate <=> Diphosphate + Geranyl diphosphate (R01658, EC 2.5.1.1). Catalysed by farnesyl diphosphate synthase: FDPS (137147246); geranylgeranyl diphosphate synthase, type III: GGPS1 (137145159).
2) Geranyl diphosphate + Isopentenyl diphosphate => trans,trans-Farnesyl diphosphate. Geranyl diphosphate + Isopentenyl diphosphate <=> Diphosphate + trans,trans-Farnesyl diphosphate (R02003, EC 2.5.1.10). Catalysed by farnesyl diphosphate synthase: FDPS; geranylgeranyl diphosphate synthase, type III: GGPS1.
3) trans,trans-Farnesyl diphosphate + Isopentenyl diphosphate => Geranylgeranyl diphosphate. trans,trans-Farnesyl diphosphate + Isopentenyl diphosphate <=> Diphosphate + Geranylgeranyl diphosphate (R02061, EC 2.5.1.29). Catalysed by geranylgeranyl diphosphate synthase, type III: GGPS1.

[Further reactions]
- (S)-3-Hydroxy-3-methylglutaryl-CoA => (R)-Mevalonate. (R)-Mevalonate + CoA + 2 NADP+ <=> (S)-3-Hydroxy-3-methylglutaryl-CoA + 2 NADPH + 2 H+ (R02082, EC 1.1.1.34). Catalysed by hydroxymethylglutaryl-CoA reductase (NADPH): HMGCR (137166737).
- (R)-Mevalonate => (R)-5-Phosphomevalonate. ATP + (R)-Mevalonate <=> ADP + (R)-5-Phosphomevalonate (R02245, EC 2.7.1.36). Catalysed by mevalonate kinase: MVK (137147411).
- Isopentenyl phosphate => Isopentenyl diphosphate. ATP + Isopentenyl phosphate <=> ADP + Isopentenyl diphosphate (R10093, EC 2.7.4.26). Catalysed by isopentenyl phosphate kinase: 137142395.
- (R)-5-Phosphomevalonate => (R)-5-Diphosphomevalonate. ATP + (R)-5-Phosphomevalonate <=> ADP + (R)-5-Diphosphomevalonate (R03245, EC 2.7.4.2). Catalysed by phosphomevalonate kinase: PMVK (137147270).
- trans,trans-Farnesyl diphosphate => ditrans,polycis-Polyprenyl diphosphate. trans,trans-Farnesyl diphosphate + n Isopentenyl diphosphate <=> ditrans,polycis-Polyprenyl diphosphate + n Diphosphate (R05556, EC 2.5.1.87). Catalysed by ditrans,polycis-polyprenyl diphosphate synthase: DHDDS (137149736); dehydrodolichyl diphosphate syntase complex subunit NUS1: NUS1 (137152116).
- trans,trans-Farnesyl diphosphate => S-Farnesyl protein. trans,trans-Farnesyl diphosphate + Protein-cysteine <=> S-Farnesyl protein + Diphosphate (R09844, EC 2.5.1.58). Catalysed by protein farnesyltransferase subunit beta: FNTB (137154813); protein farnesyltransferase/geranylgeranyltransferase type-1 subunit alpha: FNTA (137156520).
- S-Farnesyl protein => Protein C-terminal S-farnesyl-L-cysteine. S-Farnesyl protein + H2O <=> Protein C-terminal S-farnesyl-L-cysteine + Peptide (R09845, EC 3.4.24.84). Catalysed by STE24 endopeptidase: ZMPSTE24 (137141708); intramembrane prenyl-peptidase: RCE1 (137150151).
- Protein C-terminal S-farnesyl-L-cysteine => Protein C-terminal S-farnesyl-L-cysteine methyl ester. S-Adenosyl-L-methionine + Protein C-terminal S-farnesyl-L-cysteine <=> S-Adenosyl-L-homocysteine + Protein C-terminal S-farnesyl-L-cysteine methyl ester (R04496, EC 2.1.1.100). Catalysed by protein-S-isoprenylcysteine O-methyltransferase: ICMT (137165692).
- Farnesylcysteine => 2-trans,6-trans-Farnesal. Farnesylcysteine + Oxygen + H2O <=> 2-trans,6-trans-Farnesal + L-Cysteine + Hydrogen peroxide (R09562, EC 1.8.3.5, 1.8.3.6). Catalysed by prenylcysteine oxidase / farnesylcysteine lyase: PCYOX1 (137142882).

[Modules complete in this genome]
- C10-C20 isoprenoid biosynthesis, non-plant eukaryotes (M00367)
